A KEGG organism pathway
Organism: Thiohalobacter sp. COW1 (Prokaryotes > Bacteria > other Gammaproteobacteria > Thiohalobacter)
Genes are placed on KEGG's reference pathway by orthology. The organism may not use every step.
Only part of this genome's gene assignments is listed here.

## Interactions and regulation (reference wiring, genes placed by orthology)
  iscS activates sseA/TspCOW1_03940 [TST].
  moaD binds moeB.
  moaD activates moaE.
  iscS activates moeB.

## Genes
  mnmA (TspCOW1_06620): tRNA-specific 2-thiouridylase MnmA [K00566; EC 2.8.1.13]
  TspCOW1_25360: hypothetical protein [K00566; EC 2.8.1.13]
  TspCOW1_03940: thiosulfate sulfurtransferase [K01011; EC 2.8.1.1, 2.8.1.2]
  sseA (TspCOW1_17810): putative 3-mercaptopyruvate sulfurtransferase [K01011; EC 2.8.1.1, 2.8.1.2]
  moaE (TspCOW1_19340): molybdopterin synthase catalytic subunit [K03635; EC 2.8.1.12]
  moaD (TspCOW1_19350): sulfur-carrier protein [K03636]
  moaC (TspCOW1_19360): cyclic pyranopterin monophosphate synthase accessory protein [K03637; EC 4.6.1.17]
  TspCOW1_23350: hypothetical protein [K03638; EC 2.7.7.75]
  moaA1 (TspCOW1_22490): GTP 3',8-cyclase 1 [K03639; EC 4.1.99.22]
  iscS (TspCOW1_29870): cysteine desulfurase IscS [K04487; EC 2.8.1.7]
  dsrE (TspCOW1_07080): tRNA 2-thiouridine synthesizing protein D [K07235; EC 2.8.1.-]
  dsrH (TspCOW1_07060): tRNA 2-thiouridine synthesizing protein B [K07237]
  moeB (TspCOW1_29540): molybdopterin-synthase adenylyltransferase MoeB [K21029; EC 2.7.7.80]

The pathway described above: Sulfur relay system - Thiohalobacter sp. COW1
KEGG pathway thic04122
Class: Genetic Information Processing > Folding, sorting and degradation
